Fatty acid activation in Raineyella antarctica LZ 22
Subsystem of EMBL GEMs Raineyella antarctica LZ 22, a genome-scale metabolic model of Raineyella antarctica LZ 22. It holds 3 reactions and 4 genes.
The model file names no subsystems; reactions are grouped by the subsystem or pathway that their identifiers have in BiGG, VMH, KEGG or MetaCyc, so a group may be only a fragment of its pathway.

1. Fatty acid  CoA ligase  hexadecanoate, EC 6.2.1.3
   ATP + Coenzyme A + Hexadecanoate (n-C16:0) => AMP + Palmitoyl-CoA (n-C16:0CoA) + Diphosphate  (cytosol)
   Genes: WP_092606789.1 or WP_092607674.1 or WP_092610465.1 or WP_092612294.1

2. Fatty acid  CoA ligase  hexadecenoate
   ATP + Coenzyme A + Hexadecenoate (n-C16:1) => AMP + Hexadecenoyl-CoA (n-C16:1CoA) + Diphosphate  (cytosol)
   Genes: WP_092606789.1 or WP_092607674.1 or WP_092612294.1

3. Fatty acid  CoA ligase  octadecenoate
   ATP + Coenzyme A + Octadecenoate (n-C18:1) => AMP + Octadecenoyl-CoA (n-C18:1CoA) + Diphosphate  (cytosol)
   Genes: WP_092606789.1 or WP_092607674.1 or WP_092612294.1

Genes: WP_092606789.1, WP_092607674.1, WP_092610465.1, WP_092612294.1